Protein neddylation in Pseudoloma neurophilia

Class: Protein modification. Proteins placed by automatic annotation (unreviewed entries).

Other members. Genes: M153_110006348 (A0A0R0M124)
